Oxidative phosphorylation - Thermococcus chitonophagus
KEGG pathway tch00190
Organism: Thermococcus chitonophagus (Prokaryotes > Archaea > Methanobacteriota > Thermococcus)
Genes are placed on KEGG's reference pathway by orthology. The organism may not use every step.
Class: Metabolism > Energy metabolism

## Reactions
  Ubiquinone + NADH + H+ => Ubiquinol + NAD+. Ubiquinone + NADH + H+ + 4 H+ <=> Ubiquinol + NAD+ + 4 H+ (R11945, EC 7.1.1.2). Catalysed by NADH-quinone oxidoreductase subunit B: CHITON_1634; NADH-quinone oxidoreductase subunit C: CHITON_1635; NADH-quinone oxidoreductase subunit D: CHITON_1636; NADH-quinone oxidoreductase subunit I: CHITON_1637; NADH-quinone oxidoreductase subunit M: CHITON_1632.

## Other genes on the map
  CHITON_0402: V-type ATP synthase subunit A @ intein-containing [K02117; EC 7.1.2.2, 7.2.2.1]
  CHITON_0403: V-type ATP synthase subunit B [K02118]
  CHITON_0400: V-type ATP synthase subunit C [K02119]
  CHITON_0404: V-type ATP synthase subunit D [K02120]
  CHITON_0399: V-type ATP synthase subunit E [K02121]
  CHITON_0401: V-type ATP synthase subunit F [K02122]
  CHITON_0396: V-type ATP synthase subunit G [K02107]
  CHITON_0397: V-type ATP synthase subunit I [K02123]
  CHITON_0398: V-type ATP synthase subunit K [K02124]
  CHITON_0471: Inorganic pyrophosphatase [K01507; EC 3.6.1.1]

## Modules complete in this genome
  V/A-type ATPase, prokaryotes (M00159)
